Histidine metabolism - Echinicola vietnamensis
KEGG pathway evi00340
Organism: Echinicola vietnamensis (Prokaryotes > Bacteria > Bacteroidota > Echinicola)
The steps and any description are KEGG's general ones. This genome's genes are matched to them by orthology.
Class: Metabolism > Amino acid metabolism

[Histidine biosynthesis, PRPP => histidine (module M00026, complete in this genome)]
(1) 5-Phospho-alpha-D-ribose 1-diphosphate <=> 1-(5-Phospho-D-ribosyl)-ATP. 1-(5-Phospho-D-ribosyl)-ATP + Diphosphate <=> ATP + 5-Phospho-alpha-D-ribose 1-diphosphate (R01071, EC 2.4.2.17). Catalysed by ATP phosphoribosyltransferase: Echvi_2460.
(2) 1-(5-Phospho-D-ribosyl)-ATP => Phosphoribosyl-AMP. 1-(5-Phospho-D-ribosyl)-ATP + H2O <=> Phosphoribosyl-AMP + Diphosphate (R04035, EC 3.6.1.31). Catalysed by phosphoribosyl-AMP cyclohydrolase / phosphoribosyl-ATP pyrophosphohydrolase: Echvi_2517.
(3) Phosphoribosyl-AMP => 5-(5-Phospho-D-ribosylaminoformimino)-1-(5-phosphoribosyl)-imidazole-4-carboxamide. Phosphoribosyl-AMP + H2O <=> 5-(5-Phospho-D-ribosylaminoformimino)-1-(5-phosphoribosyl)-imidazole-4-carboxamide (R04037, EC 3.5.4.19). Catalysed by phosphoribosyl-AMP cyclohydrolase / phosphoribosyl-ATP pyrophosphohydrolase: Echvi_2517.
(4) 5-(5-Phospho-D-ribosylaminoformimino)-1-(5-phosphoribosyl)-imidazole-4-carboxamide <=> N-(5'-Phospho-D-1'-ribulosylformimino)-5-amino-1-(5''-phospho-D-ribosyl)-4-imidazolecarboxamide (R04640, EC 5.3.1.16). Catalysed by phosphoribosylformimino-5-aminoimidazole carboxamide ribotide isomerase: Echvi_0870, Echvi_2515.
(5) N-(5'-Phospho-D-1'-ribulosylformimino)-5-amino-1-(5''-phospho-D-ribosyl)-4-imidazolecarboxamide => D-erythro-1-(Imidazol-4-yl)glycerol 3-phosphate. N-(5'-Phospho-D-1'-ribulosylformimino)-5-amino-1-(5''-phospho-D-ribosyl)-4-imidazolecarboxamide + L-Glutamine <=> D-erythro-1-(Imidazol-4-yl)glycerol 3-phosphate + 1-(5'-Phosphoribosyl)-5-amino-4-imidazolecarboxamide + L-Glutamate (R04558, EC 4.3.2.10). Catalysed by imidazole glycerol-phosphate synthase subunit HisF: Echvi_2516; imidazole glycerol-phosphate synthase subunit HisH: Echvi_2514.
(6) D-erythro-1-(Imidazol-4-yl)glycerol 3-phosphate => 3-(Imidazol-4-yl)-2-oxopropyl phosphate. D-erythro-1-(Imidazol-4-yl)glycerol 3-phosphate <=> 3-(Imidazol-4-yl)-2-oxopropyl phosphate + H2O (R03457, EC 4.2.1.19). Catalysed by imidazoleglycerol-phosphate dehydratase / histidinol-phosphatase: Echvi_2457.
(7) 3-(Imidazol-4-yl)-2-oxopropyl phosphate <=> L-Histidinol phosphate. L-Histidinol phosphate + 2-Oxoglutarate <=> 3-(Imidazol-4-yl)-2-oxopropyl phosphate + L-Glutamate (R03243, EC 2.6.1.9). Catalysed by histidinol-phosphate aminotransferase: Echvi_2458, Echvi_2857.
(8) L-Histidinol phosphate => L-Histidinol. L-Histidinol phosphate + H2O <=> L-Histidinol + Orthophosphate (R03013, EC 3.1.3.15). Catalysed by imidazoleglycerol-phosphate dehydratase / histidinol-phosphatase: Echvi_2457.
(9) L-Histidinol => L-Histidinal. L-Histidinol + NAD+ <=> L-Histidinal + NADH + H+ (R03012, EC 1.1.1.23). Catalysed by histidinol dehydrogenase: Echvi_2459.
(10) L-Histidinal => L-Histidine. L-Histidinal + H2O + NAD+ <=> L-Histidine + NADH + H+ (R01163, EC 1.1.1.23). Catalysed by histidinol dehydrogenase: Echvi_2459.

[Further reactions]
  L-Histidine => Urocanate. L-Histidine <=> Urocanate + Ammonia (R01168, EC 4.3.1.3). Catalysed by histidine ammonia-lyase: Echvi_0202.
  L-Histidine => Hercynine. L-Histidine + 3 S-Adenosyl-L-methionine + H+ <=> Hercynine + 3 S-Adenosyl-L-homocysteine (R01169, EC 2.1.1.44). Catalysed by L-histidine Nalpha-methyltransferase: Echvi_2980.
  Imidazole-4-acetaldehyde => Imidazole-4-acetate. Imidazole-4-acetaldehyde + NAD+ + H2O <=> Imidazole-4-acetate + NADH + H+ (R04065, EC 1.2.1.3). Catalysed by aldehyde dehydrogenase (NAD+): Echvi_1497.

[Modules complete in this genome]
  Histidine biosynthesis, PRPP => histidine (M00026)
